Organism: Bacteroides intestinalis. Proteins placed by automatic annotation (unreviewed entries).

Sub-pathway: S-adenosyl-L-methionine from L-methionine
Step 1 of 1: methionine adenosyltransferase (EC 2.5.1.6). Genes: metK (EAJ06_22895, A0A3E4L376)
  L-methionine + ATP + H2O = S-adenosyl-L-methionine + phosphate + diphosphate [RHEA:21080]

Pathway: S-adenosyl-L-methionine biosynthesis (amino-acid biosynthesis) in Bacteroides intestinalis.
